Pyrimidine metabolism - Methylomonas denitrificans
KEGG pathway mdn00240
Organism: Methylomonas denitrificans (Prokaryotes > Bacteria > other Gammaproteobacteria > Methylomonas)
Derived from the reference map by orthology, which does not show that the pathway is active here.
Class: Metabolism > Nucleotide metabolism

Pyrimidine ribonucleotide biosynthesis, UMP => UDP/UTP,CDP/CTP (module M00052, complete in this genome)
(1) UMP <=> UDP. ATP + UMP <=> ADP + UDP (R00158, EC 2.7.4.22). Catalysed by uridylate kinase: JT25_019980.
(2) UDP <=> UTP. ATP + UDP <=> ADP + UTP (R00156, EC 2.7.4.6). Catalysed by nucleoside-diphosphate kinase: JT25_004420.
(3) UTP => CTP. ATP + UTP + Ammonia <=> ADP + Orthophosphate + CTP (R00571, EC 6.3.4.2). Catalysed by CTP synthase: pyrG (JT25_015890). Alternatively: ATP + UTP + L-Glutamine + H2O <=> ADP + Orthophosphate + CTP + L-Glutamate (R00573, EC 6.3.4.2). Catalysed by CTP synthase: pyrG.
(4) CTP <=> CDP. ATP + CDP <=> ADP + CTP (R00570, EC 2.7.4.6). Catalysed by nucleoside-diphosphate kinase: JT25_004420.

De novo pyrimidine biosynthesis, glutamine (+ PRPP) => UMP (module M00051, partly present)
(1) L-Glutamine => Carbamoyl phosphate. 2 ATP + L-Glutamine + HCO3- + H2O <=> 2 ADP + Orthophosphate + L-Glutamate + Carbamoyl phosphate (R00575, EC 6.3.5.5). Catalysed by carbamoyl-phosphate synthase large subunit: carB (JT25_004770); carbamoyl-phosphate synthase small subunit: JT25_004775.
(2) Carbamoyl phosphate => N-Carbamoyl-L-aspartate. Carbamoyl phosphate + L-Aspartate <=> Orthophosphate + N-Carbamoyl-L-aspartate (R01397, EC 2.1.3.2). Catalysed by aspartate carbamoyltransferase catalytic subunit: pyrB (JT25_011645).
(3) N-Carbamoyl-L-aspartate <=> (S)-Dihydroorotate. (S)-Dihydroorotate + H2O <=> N-Carbamoyl-L-aspartate (R01993, EC 3.5.2.3). Catalysed by dihydroorotase: JT25_004290, JT25_011650.
(4) (S)-Dihydroorotate <=> Orotate. (S)-Dihydroorotate + Fumarate <=> Orotate + Succinate (R01867, EC 1.3.98.1). Catalysed by dihydroorotate dehydrogenase (fumarate): JT25_001530. Alternatively: (S)-Dihydroorotate + Quinone <=> Orotate + Hydroquinone (R01868, EC 1.3.5.2). Catalysed by dihydroorotate dehydrogenase: JT25_012905.
(5) Orotate + 5-Phospho-alpha-D-ribose 1-diphosphate <=> Orotidine 5'-phosphate. Orotidine 5'-phosphate + Diphosphate <=> Orotate + 5-Phospho-alpha-D-ribose 1-diphosphate (R01870, EC 2.4.2.10). Catalysed by orotate phosphoribosyltransferase: pyrE (JT25_008630).
(6) Orotidine 5'-phosphate => UMP. Orotidine 5'-phosphate <=> UMP + CO2 (R00965, EC 4.1.1.23). Catalysed by orotidine-5'-phosphate decarboxylase: JT25_008150.

Pyrimidine deoxyribonucleotide biosynthesis, UDP => dTTP (module M00938, partly present)
(1) UDP => dUDP. dUDP + Thioredoxin disulfide + H2O <=> Thioredoxin + UDP (R02018, EC 1.17.4.1). Catalysed by ribonucleoside-diphosphate reductase alpha chain: JT25_000130.
(2) dUDP <=> dUTP. ATP + dUDP <=> ADP + dUTP (R02331, EC 2.7.4.6). Catalysed by nucleoside-diphosphate kinase: JT25_004420.
(3) dUTP => dUMP. dUTP + H2O <=> dUMP + Diphosphate (R02100, EC 3.6.1.23). Catalysed by dUTP diphosphatase: JT25_013410.
(4) dUMP => dTMP. dUMP + 5,10-Methylenetetrahydrofolate <=> Dihydrofolate + dTMP (R02101, EC 2.1.1.45). Catalysed by thymidylate synthase: JT25_008720.
(5) dTMP => dTDP. ATP + dTMP <=> ADP + dTDP (R02094, EC 2.7.4.9). Catalysed by dTMP kinase: JT25_015405.
(6) dTDP <=> dTTP. ATP + dTDP <=> ADP + dTTP (R02093, EC 2.7.4.6). Catalysed by nucleoside-diphosphate kinase: JT25_004420.

Deoxyribonucleotide biosynthesis, ADP/GDP/CDP/UDP => dATP/dGTP/dCTP/dUTP (module M00053, partly present)
(1) ADP => dADP. dADP + Thioredoxin disulfide + H2O <=> Thioredoxin + ADP (R02017, EC 1.17.4.1). Catalysed by ribonucleoside-diphosphate reductase alpha chain: JT25_000130.
(2) dADP => dATP. ATP + dADP <=> ADP + dATP (R01137, EC 2.7.4.6). Catalysed by nucleoside-diphosphate kinase: JT25_004420.
(3) New starting compound: GDP => dGDP. dGDP + Thioredoxin disulfide + H2O <=> GDP + Thioredoxin (R02019, EC 1.17.4.1). Catalysed by ribonucleoside-diphosphate reductase alpha chain: JT25_000130.
(4) dGDP => dGTP. ATP + dGDP <=> ADP + dGTP (R01857, EC 2.7.4.6). Catalysed by nucleoside-diphosphate kinase: JT25_004420.
(5) New starting compound: CDP => dCDP. dCDP + Thioredoxin disulfide + H2O <=> Thioredoxin + CDP (R02024, EC 1.17.4.1). Catalysed by ribonucleoside-diphosphate reductase alpha chain: JT25_000130.
(6) dCDP <=> dCTP. ATP + dCDP <=> ADP + dCTP (R02326, EC 2.7.4.6). Catalysed by nucleoside-diphosphate kinase: JT25_004420.
(7) New starting compound: UDP => dUDP. Reaction R02018 (JT25_000130), as in step 1 of module M00938.
(8) dUDP <=> dUTP. Reaction R02331 (JT25_004420), as in step 2 of module M00938.

Further reactions
  Uracil => UMP. UMP + Diphosphate <=> Uracil + 5-Phospho-alpha-D-ribose 1-diphosphate (R00966, EC 2.4.2.9). Catalysed by pyrimidine operon attenuation protein / uracil phosphoribosyltransferase: JT25_011640.
  UMP => Uridine. UMP + H2O <=> Uridine + Orthophosphate (R00963, EC 3.1.3.5). Catalysed by 5'-nucleotidase: JT25_003580, JT25_016015; 5'/3'-nucleotidase: JT25_014865.
  Uridine <=> Uracil. Uridine + Orthophosphate <=> Uracil + alpha-D-Ribose 1-phosphate (R01876, EC 2.4.2.2). Catalysed by purine/pyrimidine-nucleoside phosphorylase: JT25_017995.
  dUMP => dUDP. ATP + dUMP <=> ADP + dUDP (R02098, EC 2.7.4.9). Catalysed by dTMP kinase: JT25_015405.
  dUMP => Deoxyuridine. dUMP + H2O <=> Deoxyuridine + Orthophosphate (R02102, EC 3.1.3.5). Catalysed by 5'-nucleotidase: JT25_003580, JT25_016015; 5'/3'-nucleotidase: JT25_014865.
  dTMP => Thymidine. dTMP + H2O <=> Thymidine + Orthophosphate (R01569, EC 3.1.3.5). Catalysed by 5'-nucleotidase: JT25_003580, JT25_016015; 5'/3'-nucleotidase: JT25_014865.
  Thymidine <=> Thymine + 2-Deoxy-D-ribose 1-phosphate. Thymidine + Orthophosphate <=> Thymine + 2-Deoxy-D-ribose 1-phosphate (R01570, EC 2.4.2.2). Catalysed by purine/pyrimidine-nucleoside phosphorylase: JT25_017995.
  dTTP => dTMP. dTTP + H2O <=> dTMP + Diphosphate (R11323, EC 3.6.1.9, 3.6.1.-). Catalysed by nucleoside triphosphate diphosphatase: mazG (JT25_006700); nucleoside triphosphate pyrophosphatase: JT25_011790.
  UTP => UMP. UTP + H2O <=> UMP + Diphosphate (R00662, EC 3.6.1.9, 3.6.1.-). Catalysed by nucleoside triphosphate diphosphatase: mazG; nucleoside triphosphate pyrophosphatase: JT25_011790; UTP pyrophosphatase: JT25_007655.
  CTP => CMP. CTP + H2O <=> CMP + Diphosphate (R00515, EC 3.6.1.9, 3.6.1.-). Catalysed by nucleoside triphosphate diphosphatase: mazG; nucleoside triphosphate pyrophosphatase: JT25_011790.
  Cytosine => Uracil. Cytosine + H2O <=> Uracil + Ammonia (R00974, EC 3.5.4.1). Catalysed by cytosine/creatinine deaminase: JT25_010780.
  Cytosine <=> Cytidine. Cytidine + Orthophosphate <=> Cytosine + alpha-D-Ribose 1-phosphate (R02296, EC 2.4.2.2). Catalysed by purine/pyrimidine-nucleoside phosphorylase: JT25_017995.
  CMP => Cytidine. CMP + H2O <=> Cytidine + Orthophosphate (R00511, EC 3.1.3.5). Catalysed by 5'-nucleotidase: JT25_003580, JT25_016015; 5'/3'-nucleotidase: JT25_014865.
  CMP <=> CDP. ATP + CMP <=> ADP + CDP (R00512, EC 2.7.4.25). Catalysed by CMP/dCMP kinase: JT25_021235.
  dCMP => Deoxycytidine. dCMP + H2O <=> Deoxycytidine + Orthophosphate (R01664, EC 3.1.3.5). Catalysed by 5'-nucleotidase: JT25_003580, JT25_016015; 5'/3'-nucleotidase: JT25_014865.
  dCMP <=> dCDP. ATP + dCMP <=> ADP + dCDP (R01665, EC 2.7.4.25). Catalysed by CMP/dCMP kinase: JT25_021235.
  2'-Deoxy-5-hydroxymethylcytidine-5'-diphosphate => 2'-Deoxy-5-hydroxymethylcytidine-5'-triphosphate. 2'-Deoxy-5-hydroxymethylcytidine-5'-diphosphate + ATP <=> 2'-Deoxy-5-hydroxymethylcytidine-5'-triphosphate + ADP (R00139, EC 2.7.4.6). Catalysed by nucleoside-diphosphate kinase: JT25_004420.
  dCTP => dUTP. dCTP + H2O <=> dUTP + Ammonia (R02325, EC 3.5.4.13). Catalysed by dCTP deaminase: dcd (JT25_013260).
  5-Methylcytosine => Thymine. 5-Methylcytosine + H2O <=> Thymine + Ammonia (R01411, EC 3.5.4.1). Catalysed by cytosine/creatinine deaminase: JT25_010780.
  3'-UMP => Uridine. 3'-UMP + H2O <=> Uridine + Orthophosphate (R01877, EC 3.1.3.6). Catalysed by 5'/3'-nucleotidase: JT25_014865.
  3'-CMP => Cytidine. 3'-CMP + H2O <=> Cytidine + Orthophosphate (R02370, EC 3.1.3.6). Catalysed by 5'/3'-nucleotidase: JT25_014865.

Compounds on the reference map, across all species
UDP; DNA; RNA; CMP; CTP; L-Glutamine; UTP; Urea; beta-Alanine; UMP; Uracil; CDP; 5-Phospho-alpha-D-ribose 1-diphosphate; Carbamoyl phosphate; Thymine; Thymidine; 3-Oxopropanoate; dCMP; Orotate; Uridine; (S)-Dihydroorotate; dTDP; dTMP; dUMP; Cytosine; Malonate; 5,6-Dihydrouracil; N-Carbamoyl-L-aspartate; dCTP; dTTP; dUTP; Cytidine; Deoxyuridine; 2-Deoxy-D-ribose 1-phosphate; dCDP; Barbiturate; Deoxycytidine; 3',5'-Cyclic CMP; 3-Hydroxypropanoate; Orotidine 5'-phosphate; Pseudouridine 5'-phosphate; (R)-3-Amino-2-methylpropanoate; dUDP; 3'-UMP; Carbamate; Pseudouridine; Methylmalonate; 2',3'-Cyclic CMP; 2',3'-Cyclic UMP; 5-Methylcytosine; 3-Ureidopropionate; 5-Hydroxymethyldeoxycytidylate; 5-Methylbarbiturate; 3'-CMP; P1,P4-Bis(5'-uridyl) tetraphosphate; 2'-Deoxy-5-hydroxymethylcytidine-5'-diphosphate; 2'-Deoxy-5-hydroxymethylcytidine-5'-triphosphate; 3-Oxo-3-ureidopropanoate; (Z)-3-Ureidoacrylate peracid; (Z)-3-Peroxyaminoacrylate; Aminoacrylate; Ureidoacrylate; 3-Oxo-3-ureidoisobutyrate; (R)-5,6-Dihydrothymine; (R)-3-Ureidoisobutyrate; 3',5'-Cyclic UMP

Modules complete in this genome
  Pyrimidine ribonucleotide biosynthesis, UMP => UDP/UTP,CDP/CTP (M00052)

Related pathways
  Pentose phosphate pathway; Arginine biosynthesis; Alanine, aspartate and glutamate metabolism; Valine, leucine and isoleucine degradation; beta-Alanine metabolism
